AMP biosynthesis via salvage pathway in Methanosalsum zhilinae DSM 4017

Class: Purine metabolism. Proteins placed by automatic annotation (unreviewed entries).

Sub-pathway: AMP from ADP
Step 1 of 1: adenylate kinase (EC 2.7.4.3). Genes: adk (Mzhil_1205, F7XLT6)
  AMP + ATP = 2 ADP [RHEA:12973]
